Organism: Pyrus bretschneideri
Source: PlantRegMap
Method: promoter motif matches that lie in conserved elements or pass the FunTFBS conservation filter

Targets with a functional binding site (FunTFBS) (15):
Pbr014960.1, Pbr034772.1, Pbr007035.1, Pbr042486.1, Pbr018767.1, Pbr003933.1, Pbr040795.1, Pbr009892.1, Pbr007130.1, Pbr008797.1, Pbr001276.1, Pbr039217.1, Pbr002629.1, Pbr021275.1, Pbr000282.1

Targets with a motif in a conserved element (68):
Pbr000021.1, Pbr000022.1, Pbr000037.1, Pbr001559.1, Pbr002611.1, Pbr003426.1, Pbr004891.1, Pbr005160.1, Pbr005398.2, Pbr005900.1, Pbr006449.1, Pbr006486.1, Pbr008278.1, Pbr008319.1, Pbr009069.1, Pbr009422.1, Pbr009745.1, Pbr010298.1, Pbr010857.1, Pbr010864.1, Pbr010956.1, Pbr011055.1, Pbr011068.1, Pbr011766.1, Pbr012230.1,
Pbr013861.1, Pbr015225.1, Pbr016620.1, Pbr017702.1, Pbr017802.1, Pbr017807.1, Pbr019663.1, Pbr019675.1, Pbr020294.1, Pbr020965.1, Pbr022202.1, Pbr022732.1, Pbr023316.1, Pbr023937.1, Pbr025129.1, Pbr025672.1, Pbr026455.1, Pbr026580.1, Pbr026903.1, Pbr027110.1, Pbr027171.1, Pbr028308.1, Pbr028626.1, Pbr028976.1, Pbr029539.1,
Pbr030410.1, Pbr030479.1, Pbr031410.1, Pbr032834.1, Pbr034762.1, Pbr034912.1, Pbr036583.1, Pbr037139.1, Pbr037616.1, Pbr038037.1, Pbr039395.1, Pbr040861.1, Pbr041033.1, Pbr041091.1, Pbr041294.1, Pbr041628.1, Pbr042483.1, Pbr042888.1

Regulon: Pbr029607.1 targets
